A KEGG organism pathway
Organism: Geomonas diazotrophica (Prokaryotes > Bacteria > Thermodesulfobacteriota > Geomonas)
Projected from a reference pathway through KEGG orthologs, so not all of it need apply to this organism.

## Reaction sequence 1
1) D-Glucose 1-phosphate => ADP-glucose. ATP + D-Glucose 1-phosphate <=> Diphosphate + ADP-glucose (R00948, EC 2.7.7.27). Catalysed by glucose-1-phosphate adenylyltransferase: glgC (KP003_15640).
2) ADP-glucose => Amylose. ADP-glucose + Amylose <=> ADP + Amylose (R02421, EC 2.4.1.21). Catalysed by starch synthase: glgA (KP003_01740), glgA (KP003_16170).
3) Amylose <=> Starch (R02110, EC 2.4.1.18). Catalysed by 1,4-alpha-glucan branching enzyme: KP003_12215.
4) Starch => Maltodextrin. Starch + n H2O <=> (n+1) Maltodextrin (R11261, EC 3.2.1.68). Catalysed by isoamylase: glgX (KP003_16040).
5) Maltodextrin <=> 1-alpha-D-[(1->4)-alpha-D-Glucosyl](n-1)-alpha-D-glucopyranoside (R01824, EC 5.4.99.15). Catalysed by (1->4)-alpha-D-glucan 1-alpha-D-glucosylmutase: KP003_20220.
6) 1-alpha-D-[(1->4)-alpha-D-Glucosyl](n-1)-alpha-D-glucopyranoside => alpha,alpha-Trehalose. 1-alpha-D-[(1->4)-alpha-D-Glucosyl](n-1)-alpha-D-glucopyranoside + H2O <=> alpha,alpha-Trehalose + Maltodextrin (R11256, EC 3.2.1.141). Catalysed by maltooligosyltrehalose trehalohydrolase: KP003_05885, treZ (KP003_11315), treZ (KP003_20210).

## Further reactions
* D-Glucose 1-phosphate => UDP-glucose. UTP + D-Glucose 1-phosphate <=> Diphosphate + UDP-glucose (R00289, EC 2.7.7.9). Catalysed by UTP--glucose-1-phosphate uridylyltransferase: galU (KP003_12160).
* Starch => D-Glucose 1-phosphate. Starch + Orthophosphate <=> Amylose + D-Glucose 1-phosphate (R02111, EC 2.4.1.1). Catalysed by glycogen phosphorylase: KP003_08040, KP003_09550, glgP (KP003_18280); 4-alpha-glucanotransferase: malQ (KP003_15050).
* D-Glucose => D-Glucose 6-phosphate. ATP + D-Glucose <=> ADP + D-Glucose 6-phosphate (R00299, EC 2.7.1.2). Catalysed by glucokinase: glk (KP003_08455); glucokinase: KP003_12965.
* D-Glucose 6-phosphate <=> D-Fructose 6-phosphate (R00771, EC 5.3.1.9). Catalysed by glucose-6-phosphate isomerase: KP003_16250.
* UDP-glucose + D-Glucose 6-phosphate => alpha,alpha'-Trehalose 6-phosphate. UDP-glucose + alpha-D-Glucose 6-phosphate <=> UDP + alpha,alpha'-Trehalose 6-phosphate (R02737, EC 2.4.1.15). Catalysed by trehalose 6-phosphate synthase: KP003_19215.
* alpha,alpha'-Trehalose 6-phosphate => alpha,alpha-Trehalose. alpha,alpha'-Trehalose 6-phosphate + H2O <=> alpha,alpha-Trehalose + Orthophosphate (R02778, EC 3.1.3.12). Catalysed by trehalose 6-phosphate phosphatase: otsB (KP003_19220).
* alpha-Maltose 1-phosphate => Amylose. alpha-Maltose 1-phosphate + Amylose(n) <=> Orthophosphate + Amylose(n+2) (R09994, EC 2.4.99.16). Catalysed by starch synthase (maltosyl-transferring): KP003_20225.
* Cellulose => Cellobiose. Cellulose + H2O <=> Cellulose + Cellobiose (R02886, EC 3.2.1.91). Catalysed by cellulose 1,4-beta-cellobiosidase: KP003_03390.
* Cellodextrin <=> Cellobiose (R11308, EC 3.2.1.91). Catalysed by cellulose 1,4-beta-cellobiosidase: KP003_03390.
* Starch => D-Glucose. Starch + H2O <=> D-Glucose + Starch (R01790, EC 3.2.1.3). Catalysed by glucoamylase: KP003_12345.
* Starch <=> Dextrin + Maltose (R02112, EC 3.2.1.1). Catalysed by maltose alpha-D-glucosyltransferase / alpha-amylase: treS (KP003_20230).
* Maltose <=> alpha,alpha-Trehalose (R01557, EC 5.4.99.16). Catalysed by maltose alpha-D-glucosyltransferase / alpha-amylase: treS.
* Maltose => D-Glucose + Amylose. Amylose + n D-Glucose <=> n Maltose (R05196, EC 2.4.1.25). Catalysed by 4-alpha-glucanotransferase: malQ.
* Dextrin => D-Glucose. Dextrin + H2O <=> D-Glucose + Dextrin (R01791, EC 3.2.1.3). Catalysed by glucoamylase: KP003_12345.
* Maltodextrin => Maltose. Maltodextrin + H2O <=> Maltose (R11262, EC 3.2.1.1). Catalysed by maltose alpha-D-glucosyltransferase / alpha-amylase: treS.
* D-Fructose => D-Fructose 6-phosphate. ATP + D-Fructose <=> ADP + D-Fructose 6-phosphate (R00760, EC 2.7.1.4). Catalysed by fructokinase: KP003_00590.

The pathway described above: Starch and sucrose metabolism - Geomonas diazotrophica
KEGG pathway gnt00500
Class: Metabolism > Carbohydrate metabolism

## Modules complete in this genome
* Trehalose biosynthesis, D-glucose-1P => trehalose (M00565)
* Glycogen biosynthesis, glucose-1P => glycogen/starch (M00854)
